# Caprolactam degradation - Pseudoxanthomonas sp. SE1
KEGG pathway psse00930
Organism: Pseudoxanthomonas sp. SE1 (Prokaryotes > Bacteria > other Gammaproteobacteria > Pseudoxanthomonas)
The steps and any description are KEGG's general ones. This genome's genes are matched to them by orthology.
Only part of this genome's gene assignments is listed here.
Class: Metabolism > Xenobiotics biodegradation and metabolism

Reactions:
epsilon-Caprolactone => 6-Hydroxyhexanoic acid. epsilon-Caprolactone + H2O <=> 6-Hydroxyhexanoic acid (R03751, EC 3.1.1.17). Catalysed by gluconolactonase: OY559_01020.
5-Carboxy-2-pentenoyl-CoA => (3S)-3-Hydroxyadipyl-CoA. 5-Carboxy-2-pentenoyl-CoA + H2O <=> (3S)-3-Hydroxyadipyl-CoA (R06942, EC 4.2.1.17). Catalysed by 3-hydroxyacyl-CoA dehydrogenase / enoyl-CoA hydratase / 3-hydroxybutyryl-CoA epimerase: OY559_07500.
(3S)-3-Hydroxyadipyl-CoA => 3-Oxoadipyl-CoA. (3S)-3-Hydroxyadipyl-CoA + NAD+ <=> 3-Oxoadipyl-CoA + NADH + H+ (R06941, EC 1.1.1.35). Catalysed by 3-hydroxyacyl-CoA dehydrogenase / enoyl-CoA hydratase / 3-hydroxybutyryl-CoA epimerase: OY559_07500.
